Organism: Pelecanoides urinatrix. Proteins placed by automatic annotation (unreviewed entries).

Other members. Genes: Th_1 (PELURI_R05084, A0A7L3CMS2)

Pathway: dopamine biosynthesis (catecholamine biosynthesis) in Pelecanoides urinatrix.
